Calvin cycle in Thiocystis violascens DSM 198

Class: Carbohydrate biosynthesis. Proteins placed by automatic annotation (unreviewed entries).

Member: fructose-bisphosphatase (EC 3.1.3.11). Genes: fbp (Thivi_4144, I3YG45)
  beta-D-fructose 1,6-bisphosphate + H2O = beta-D-fructose 6-phosphate + phosphate [RHEA:11064]
